EMBL GEMs Dermatophilus congolensis DSM 44180 NBRC 105199: Pyrimidine metabolism
Organism: Dermatophilus congolensis DSM 44180 NBRC 105199
3 reactions and 2 genes.
The model file names no subsystems; reactions are grouped by the subsystem or pathway that their identifiers have in BiGG, VMH, KEGG or MetaCyc, so a group may be only a fragment of its pathway.

1. DCTP deaminase (DCTPD2), EC 3.5.4.13
   CTP + H+ + H2O -> Ammonium + UTP  (cytosol)
   Genes: dcd

2. ITP:cytidine 5'-phosphotransferase (ITCY), EC 2.7.1.48
   Cytidine + ITP -> CMP + H+ + IDP  (cytosol)
   Genes: CKV89_RS06180

3. Uridine kinase (ITP:Uridine) (URIK3), EC 2.7.1.48
   ITP + Uridine -> H+ + IDP + UMP  (cytosol)
   Genes: CKV89_RS06180

Genes: dcd, CKV89_RS06180